Novobiocin biosynthesis - Tenacibaculum tangerinum
KEGG pathway ttg00401
Organism: Tenacibaculum tangerinum (Prokaryotes > Bacteria > Bacteroidota > Tenacibaculum)
Projected from a reference pathway through KEGG orthologs, so not all of it need apply to this organism.
Only part of this genome's gene assignments is listed here.
Class: Metabolism > Biosynthesis of other secondary metabolites

Reactions:
L-Tyrosine <=> 3-(4-Hydroxyphenyl)pyruvate. L-Tyrosine + 2-Oxoglutarate <=> 3-(4-Hydroxyphenyl)pyruvate + L-Glutamate (R00734, EC 2.6.1.1, 2.6.1.9). Catalysed by aspartate aminotransferase: P8625_04265, P8625_12725; histidinol-phosphate aminotransferase: hisC (P8625_02835).
Prephenate => 3-(4-Hydroxyphenyl)pyruvate. Prephenate + NAD+ <=> 3-(4-Hydroxyphenyl)pyruvate + CO2 + NADH + H+ (R01728, EC 1.3.1.12). Catalysed by prephenate dehydrogenase: P8625_13030.
